Gut microbiome atlas model msp_0018: Xylene degradation
Organism: Eisenbergiella massiliensis (metagenomic species pangenome msp_0018)
3 reactions.
The model file names no subsystems; reactions are grouped by the subsystem or pathway that their identifiers have in BiGG, VMH, KEGG or MetaCyc, so a group may be only a fragment of its pathway.

1. 3-Methylcatechol:oxygen 2,3-oxidoreductase(decyclizing) (rxn02861), EC 1.13.11.2
   O2 + 3-Methylcatechol → H+ + 2-Hydroxy-6-oxo-hept-2,4-dienoate  (cytosol)

2. 4-Methylcatechol:oxygen 2,3-oxidoreductase(decyclizing) (rxn03607), EC 1.13.11.2
   O2 + 4-Methylcatechol → H+ + 2-Hydroxy-5-methyl-cis,cis-muconic semialdehyde  (cytosol)

3. 2-Hydroxy-5-methyl-cis,cis-muconic-semialdehyde formylhydrolase (rxn04096), EC 3.7.1.9
   H2O + 2-Hydroxy-5-methyl-cis,cis-muconic semialdehyde → Formate + H+ + 2-Hydroxy-cis-hex-2,4-dienoate  (cytosol)